RNA degradation - Dechloromonas sp. HYN0024
KEGG pathway dey03018
Organism: Dechloromonas sp. HYN0024 (Prokaryotes > Bacteria > Betaproteobacteria > Dechloromonas)
Genes are placed on KEGG's reference pathway by orthology. The organism may not use every step.
Class: Genetic Information Processing > Folding, sorting and degradation

Genes:
* HYN24_02795: RNA pyrophosphohydrolase [K08311; EC 3.6.1.-]
* HYN24_07065: Rne/Rng family ribonuclease [K08300; EC 3.1.26.12]
* HYN24_06595: phosphopyruvate hydratase [K01689; EC 4.2.1.11]
* pnp (HYN24_08560): polyribonucleotide nucleotidyltransferase [K00962; EC 2.7.7.8]
* HYN24_08095: ATP-dependent helicase [K11927; EC 5.6.2.7]
* HYN24_11440: RNA helicase [K11927; EC 5.6.2.7]
* HYN24_11965: ATP-dependent helicase [K11927; EC 5.6.2.7]
* rnr (HYN24_05380): ribonuclease R [K12573; EC 3.1.13.1]
* HYN24_10785: ATP-dependent helicase [K05592; EC 5.6.2.7]
* recQ (HYN24_11365): DNA helicase RecQ [K03654; EC 5.6.2.4]
* HYN24_05240: transcription termination factor Rho [K03628]
* dnaK (HYN24_11320): molecular chaperone DnaK [K04043]
* groL (HYN24_01885): chaperonin GroEL [K04077; EC 5.6.1.7]
* HYN24_05335: RNA chaperone Hfq [K03666]
* ppk1 (HYN24_05835): polyphosphate kinase 1 [K00937; EC 2.7.4.1]
* ppk2 (HYN24_01930): polyphosphate kinase 2 [K22468; EC 2.7.4.34]
* pcnB (HYN24_04135): polynucleotide adenylyltransferase PcnB [K00970; EC 2.7.7.19]
